Organism: Mycena indigotica. Proteins placed by automatic annotation (unreviewed entries).

Sub-pathway: N(2)-acetyl-L-ornithine from L-glutamate
Step 1 of 4: amino-acid N-acetyltransferase (EC 2.3.1.1). Genes: MIND_00469500 (A0A8H6SVP8)
  L-glutamate + acetyl-CoA = N-acetyl-L-glutamate + CoA + H(+) [RHEA:24292]
Step 1 of 4: amino-acid N-acetyltransferase (EC 2.3.1.1); glutamate N-acetyltransferase (EC 2.3.1.35). Genes: MIND_00338100 (A0A8H6WEP0)
  L-glutamate + acetyl-CoA = N-acetyl-L-glutamate + CoA + H(+) [RHEA:24292]
  N(2)-acetyl-L-ornithine + L-glutamate = N-acetyl-L-glutamate + L-ornithine [RHEA:15349]
Step 2 of 4: acetylglutamate kinase (EC 2.7.2.8). Genes: MIND_00594200 (A0A8H6W6P9)
  N-acetyl-L-glutamate + ATP = N-acetyl-L-glutamyl 5-phosphate + ADP [RHEA:14629]

Not placed at a step:
Other members. Genes: MIND_00319300 (A0A8H6T036), MIND_00714000 (A0A8H6W3E6)

Pathway: L-arginine biosynthesis (amino-acid biosynthesis) in Mycena indigotica.
